Gut microbiome atlas model msp_1375: Ubiquinone and other terpenoid-quinone biosynthesis
Organism: unclassified Dialister (metagenomic species pangenome msp_1375)
5 reactions.
The model file names no subsystems; reactions are grouped by the subsystem or pathway that their identifiers have in BiGG, VMH, KEGG or MetaCyc, so a group may be only a fragment of its pathway.

reaction | equation | compartment | EC | gene rule | PMID
L-Tyrosine:2-oxoglutarate aminotransferase | 2-Oxoglutarate + L-Tyrosine <=> L-Glutamate + p-hydroxyphenylpyruvate | cytosol | 2.6.1.1, 2.6.1.1, 2.6.1.9, 2.6.1.5, 2.6.1.57, 2.6.1.9 | - | -
O-succinylbenzoate-CoA synthase | SHCHC => H2O + Succinylbenzoate | cytosol | 4.2.1.-, 4.2.1.113 | - | -
rxn03397 | S-Adenosyl-L-methionine + 2-Octaprenyl-6-methoxy-1,4-benzoquinone => S-Adenosyl-homocysteine + H+ + 2-Octaprenyl-3-methyl-6-methoxy-1,4-benzoquinone | cytosol | 2.1.1.- | - | -
rxn04674 | S-Adenosyl-L-methionine + Demethylphylloquinone => S-Adenosyl-homocysteine + H+ + Vitamin K1 | cytosol | 2.1.1.- | - | -
s-adenosylmethione:2-demethylmenaquinol methyltransferase | S-Adenosyl-L-methionine + H+ + 2dmmq7 => S-Adenosyl-homocysteine + mql7 | cytosol | 2.1.1.- | - | -